Pathway: Selenocompound metabolism - Helcobacillus massiliensis
KEGG pathway hmm00450
Organism: Helcobacillus massiliensis (Prokaryotes > Bacteria > Actinomycetota > Helcobacillus)
Projected from a reference pathway through KEGG orthologs, so not all of it need apply to this organism.
Only part of this genome's gene assignments is listed here.
Class: Metabolism > Metabolism of other amino acids

[Reactions]
L-Selenocysteine => L-Alanine + Hydrogen selenide. L-Selenocysteine + Reduced acceptor <=> Hydrogen selenide + L-Alanine + Acceptor (R03599, EC 4.4.1.16). Catalysed by cysteine desulfurase / selenocysteine lyase: R3I40_05340.
Hydrogen selenide => Selenophosphoric acid. ATP + Hydrogen selenide + H2O <=> AMP + Selenophosphoric acid + Orthophosphate (R03595, EC 2.7.9.3). Catalysed by selenide, water dikinase: selD (R3I40_04130).
L-Seryl-tRNA(Sec) + Selenophosphoric acid => L-Selenocysteinyl-tRNA(Sec). L-Seryl-tRNA(Sec) + Selenophosphoric acid <=> L-Selenocysteinyl-tRNA(Sec) + Orthophosphate (R08219, EC 2.9.1.1). Catalysed by L-seryl-tRNA(Ser) seleniumtransferase: selA (R3I40_04120).
L-Selenocystathionine => Selenohomocysteine. L-Selenocystathionine + H2O <=> Selenohomocysteine + Ammonia + Pyruvate (R04941, EC 4.4.1.13). Catalysed by cysteine-S-conjugate beta-lyase: R3I40_03200, R3I40_10735.
Selenohomocysteine => L-Selenomethionine. Selenohomocysteine + 5-Methyltetrahydropteroyltri-L-glutamate <=> L-Selenomethionine + Tetrahydropteroyltri-L-glutamate (R09365, EC 2.1.1.14). Catalysed by 5-methyltetrahydropteroyltriglutamate--homocysteine methyltransferase: R3I40_06385.
L-Selenomethionine => Selenomethionyl-tRNA(Met). ATP + L-Selenomethionine + tRNA(Met) <=> AMP + Diphosphate + Selenomethionyl-tRNA(Met) (R04773, EC 6.1.1.10). Catalysed by methionyl-tRNA synthetase: metG (R3I40_05645).
Selenite => Hydrogen selenide. Hydrogen selenide + 3 NADP+ + 3 H2O <=> Selenite + 3 NADPH + 5 H+ (R03596, EC 1.8.1.9). Catalysed by thioredoxin reductase (NADPH): trxB (R3I40_10325).
Methylselenic acid => Methaneselenol. 2 NADPH + 2 H+ + Methylselenic acid <=> 2 NADP+ + 2 H2O + Methaneselenol (R09372, EC 1.8.1.9). Catalysed by thioredoxin reductase (NADPH): trxB.
